Organism: Rattus norvegicus

Receptors in cell-cell communication lists:
Acvr1 (Activin receptor type-1): listed by ConnectomeDB2025; inferred from the human pair; PMID 29376829
Acvrl1 (Activin receptor type-1-like): listed by ConnectomeDB2025; inferred from the human pair; PMID 10187774
Eng: listed by ConnectomeDB2025; inferred from the human pair; PMID 9872992
Itga8: listed by ConnectomeDB2025; inferred from the human pair; PMID 12415008
Itgav: listed by ConnectomeDB2025; inferred from the human pair; PMID 11821050, 25383667
Itgb1 (Integrin beta-1): listed by ConnectomeDB2025; inferred from the human pair; PMID 12415008
Itgb6 (Integrin beta-6): listed by ConnectomeDB2025; inferred from the human pair; PMID 11821050, 25383667
Tgfbr1 (TGF-beta receptor type-1): listed by ConnectomeDB2025; inferred from the human pair; PMID 11850637
Tgfbr2 (TGF-beta receptor type-2): listed by ConnectomeDB2025; inferred from the human pair; PMID 11850637, 12729750
Tgfbr3 (Transforming growth factor beta receptor type 3): listed by ConnectomeDB2025; inferred from the human pair; PMID 19842711

Ligand: Tgfb3
Protein name: Transforming growth factor beta-3 proprotein